Atrazine degradation in Fonsecaea pedrosoi CBS 271.37

Class: Xenobiotic degradation. Proteins placed by automatic annotation (unreviewed entries).

Sub-pathway: biuret from cyanurate
Step 1 of 1: cyanuric acid amidohydrolase (EC 3.5.2.15). Genes: Z517_04563 (A0A0D2F4I6)
  cyanurate + H2O = 1-carboxybiuret + H(+) [RHEA:70363]
